Galactose metabolism - Bacillus glycinifermentans
KEGG pathway bgy00052
Organism: Bacillus glycinifermentans (Prokaryotes > Bacteria > Bacilli > Bacillus)
The steps and any description are KEGG's general ones. This genome's genes are matched to them by orthology.
Class: Metabolism > Carbohydrate metabolism

Galactose degradation, Leloir pathway, galactose => alpha-D-glucose-1P (module M00632, complete in this genome)
(1) D-Galactose <=> alpha-D-Galactose (R10619, EC 5.1.3.3). Catalysed by aldose 1-epimerase: BGLY_1073.
(2) alpha-D-Galactose => alpha-D-Galactose 1-phosphate. ATP + alpha-D-Galactose <=> ADP + alpha-D-Galactose 1-phosphate (R01092, EC 2.7.1.6). Catalysed by galactokinase: BGLY_4667.
(3) alpha-D-Galactose 1-phosphate + UDP-glucose <=> UDP-alpha-D-galactose + D-Glucose 1-phosphate. UDP-glucose + alpha-D-Galactose 1-phosphate <=> D-Glucose 1-phosphate + UDP-alpha-D-galactose (R00955, EC 2.7.7.12). Catalysed by UDPglucose--hexose-1-phosphate uridylyltransferase: BGLY_4669.
(4) UDP-alpha-D-galactose <=> UDP-glucose. UDP-glucose <=> UDP-alpha-D-galactose (R00291, EC 5.1.3.2). Catalysed by UDP-glucose 4-epimerase: BGLY_1299, BGLY_4198, galE2 (BGLY_4668), galE1 (BGLY_4439), BGLY_4586.

Further reactions
- D-Tagatose 6-phosphate <=> D-Tagatose 1,6-bisphosphate. D-Tagatose 6-phosphate + ATP <=> D-Tagatose 1,6-bisphosphate + ADP (R03236, EC 2.7.1.11). Catalysed by 6-phosphofructokinase 1: pfkA (BGLY_3454).
- D-Tagatose 1,6-bisphosphate <=> Glycerone phosphate + D-Glyceraldehyde 3-phosphate (R01069, EC 4.1.2.40). Catalysed by tagatose 1,6-diphosphate aldolase GatY/KbaY: gatY (BGLY_3942).
- D-Tagatose 6-phosphate <=> D-Tagatose 1,6-bisphosphate. CTP + D-Tagatose 6-phosphate <=> CDP + D-Tagatose 1,6-bisphosphate (R03237, EC 2.7.1.11). Catalysed by 6-phosphofructokinase 1: pfkA.
- D-Tagatose 6-phosphate <=> D-Tagatose 1,6-bisphosphate. UTP + D-Tagatose 6-phosphate <=> UDP + D-Tagatose 1,6-bisphosphate (R03238, EC 2.7.1.11). Catalysed by 6-phosphofructokinase 1: pfkA.
- D-Tagatose 6-phosphate <=> D-Tagatose 1,6-bisphosphate. ITP + D-Tagatose 6-phosphate <=> IDP + D-Tagatose 1,6-bisphosphate (R03239, EC 2.7.1.11). Catalysed by 6-phosphofructokinase 1: pfkA.
- Galactitol => Galactitol 1-phosphate. Galactitol + Protein N(pi)-phospho-L-histidine <=> Galactitol 1-phosphate + Protein histidine (R05570, EC 2.7.1.200). Catalysed by galactitol PTS system EIIA component: BGLY_4579; galactitol PTS system EIIB component: BGLY_4578; galactitol PTS system EIIC component: BGLY_4577.
- alpha-D-Glucose <=> alpha-D-Glucose 6-phosphate. ATP + alpha-D-Glucose <=> ADP + alpha-D-Glucose 6-phosphate (R01786, EC 2.7.1.2). Catalysed by glucokinase: glcK (BGLY_2937).
- Galactan => D-Galactose. Galactan + H2O <=> D-Galactose + Galactan (R01105, EC 3.2.1.23). Catalysed by beta-galactosidase: lacA2 (BGLY_0459), ganA (BGLY_4662).
- alpha-D-Galactosyl-(1->3)-1D-myo-inositol <=> D-Galactose + myo-Inositol. alpha-D-Galactosyl-(1->3)-1D-myo-inositol + H2O <=> myo-Inositol + D-Galactose (R01194, EC 3.2.1.22). Catalysed by alpha-galactosidase: melA (BGLY_1169).
- Raffinose => Sucrose. Raffinose + H2O <=> D-Galactose + Sucrose (R01103, EC 3.2.1.22). Catalysed by alpha-galactosidase: melA.
- Sucrose => D-Glucose + D-Fructose. Sucrose + H2O <=> D-Fructose + D-Glucose (R00801, EC 3.2.1.10, 3.2.1.20, 3.2.1.26). Catalysed by oligo-1,6-glucosidase: malL (BGLY_0693); alpha-glucosidase: BGLY_3694; beta-fructofuranosidase: sacA (BGLY_4420), BGLY_4570.
- Raffinose => Melibiose. Raffinose + H2O <=> Melibiose + D-Fructose (R02410, EC 3.2.1.26). Catalysed by beta-fructofuranosidase: sacA, BGLY_4570.
- Melibiose => D-Galactose + D-Glucose. Melibiose + H2O <=> D-Galactose + D-Glucose (R01101, EC 3.2.1.22). Catalysed by alpha-galactosidase: melA.
- Stachyose => D-Galactose + Raffinose. Stachyose + H2O <=> Raffinose + D-Galactose (R03634, EC 3.2.1.22). Catalysed by alpha-galactosidase: melA.
- Stachyose => D-Gal alpha 1->6D-Gal alpha 1->6D-Glucose. Stachyose + H2O <=> D-Gal alpha 1->6D-Gal alpha 1->6D-Glucose + D-Fructose (R03635, EC 3.2.1.26). Catalysed by beta-fructofuranosidase: sacA, BGLY_4570.
- D-Gal alpha 1->6D-Gal alpha 1->6D-Glucose => Melibiose + D-Galactose. D-Gal alpha 1->6D-Gal alpha 1->6D-Glucose + H2O <=> D-Galactose + Melibiose (R05549, EC 3.2.1.22). Catalysed by alpha-galactosidase: melA.
- D-Glucose 1-phosphate <=> UDP-glucose. UTP + D-Glucose 1-phosphate <=> Diphosphate + UDP-glucose (R00289, EC 2.7.7.9). Catalysed by UTP--glucose-1-phosphate uridylyltransferase: yngB (BGLY_1300), gtaB (BGLY_4208).
- D-Glucose 1-phosphate <=> alpha-D-Glucose 6-phosphate (R00959, EC 5.4.2.2). Catalysed by phosphoglucomutase: pgcA (BGLY_1024).
- 3-beta-D-Galactosyl-sn-glycerol <=> Glycerol + D-Galactose. 3-beta-D-Galactosyl-sn-glycerol + H2O <=> D-Galactose + Glycerol (R01104, EC 3.2.1.22). Catalysed by alpha-galactosidase: melA.
- Epimelibiose <=> D-Mannose + D-Galactose. Epimelibiose + H2O <=> D-Mannose + D-Galactose (R01329, EC 3.2.1.22). Catalysed by alpha-galactosidase: melA.
- Melibiitol <=> D-Sorbitol + D-Galactose. Melibiitol + H2O <=> D-Sorbitol + D-Galactose (R02926, EC 3.2.1.22). Catalysed by alpha-galactosidase: melA.

Compounds on the reference map, across all species
UDP-glucose; D-Glucose; UDP-alpha-D-galactose; D-Fructose 6-phosphate; Sucrose; D-Fructose; D-Glucose 1-phosphate; Glycerone phosphate; Glycerol; D-Glyceraldehyde 3-phosphate; D-Galactose; myo-Inositol; D-Mannose; Lactose; alpha-D-Glucose; alpha-D-Galactose 1-phosphate; Raffinose; D-Glyceraldehyde; alpha-D-Glucose 6-phosphate; D-Sorbitol; D-Tagatose; D-Galactonate; alpha-D-Galactose; D-Tagatose 6-phosphate; D-Galactose 6-phosphate; N-Acetyl-D-galactosamine; 2-Dehydro-3-deoxy-D-galactonate; alpha-D-Galactosyl-(1->3)-1D-myo-inositol; 2-Dehydro-3-deoxy-6-phospho-D-galactonate; Stachyose; Galactitol; D-Galactosamine; D-Galactono-1,5-lactone; D-Galactono-1,4-lactone; UDP-alpha-D-galactofuranose; D-Tagatose 1,6-bisphosphate; Lactose 6'-phosphate; Melibiitol; Epimelibiose; 3-beta-D-Galactosyl-sn-glycerol; Melibiose; D-Gal alpha 1->6D-Gal alpha 1->6D-Glucose; Galactan; Galactitol 1-phosphate; N-Acetyl-D-galactosamine 6-phosphate; D-Galactosamine 6-phosphate

Modules complete in this genome
- Galactose degradation, Leloir pathway, galactose => alpha-D-glucose-1P (M00632)
- UDP-Gal biosynthesis, Gal => UDP-Gal (M00554)

Related pathways
- Glycolysis / Gluconeogenesis; Pentose phosphate pathway; Pentose and glucuronate interconversions; Fructose and mannose metabolism; Amino sugar and nucleotide sugar metabolism
